One subsystem of AGORA2 Campylobacter jejuni NCTC11351, a genome-scale metabolic model of Campylobacter jejuni NCTC11351, version 2.01: 10 reactions and 1 gene.

1. Cobinamide adenyltransferase, EC 2.5.1.17
   ATP + Cobinamide + proton ⇌ Adenosyl cobinamide + triphosphate(5-)  (cytosol)
   MetaNetX MNXR81868

2. Adenosyl cobinamide kinase, EC 2.7.1.156
   Adenosyl cobinamide + ATP → Adenosyl cobinamide phosphate + ADP + proton  (cytosol)
   MetaNetX MNXR81559

3. Adenosyl cobinamide phosphate guanyltransferase, EC 2.7.1.156
   Adenosyl cobinamide phosphate + GTP + proton → Adenosine-GDP-cobinamide + Diphosphate  (cytosol)
   MetaNetX MNXR356

4. Adenosylcobalamin 5-phosphate synthase, EC 3.1.3.73
   Adenosine-GDP-cobinamide + N1-(alpha-D-ribosyl)-5,6-dimethylbenzimidazole → Adenosylcobalamin + GMP + proton  (cytosol)
   MetaNetX MNXR81563

5. Oxygen Independent coproporphyrinogen-III oxidase, EC 1.3.99.22
   2 S-Adenosyl-L-methionine + Coproporphyrinogen III → 2 Carbon dioxide + 2 5-Deoxyadenosine + 2 L-methionine + Protoporphyrinogen IX  (cytosol)
   Genes: Campylobacter_jejuni_NCTC11351__.RAST.CDS.971
   MetaNetX MNXR1273

6. protoporphyrinogen oxidase (anaerobic), EC 1.3.3.4
   3 Fumarate + Protoporphyrinogen IX → Protoporphyrin + 3 Succinate  (cytosol)
   MetaNetX MNXR69778

7. alpha-ribazole 5-phosphate phosphatase, EC 3.1.3.-
   N1-(5-Phospho-alpha-D-ribosyl)-5,6-dimethylbenzimidazole + Water → hydrogenphosphate + N1-(alpha-D-ribosyl)-5,6-dimethylbenzimidazole  (cytosol)
   MetaNetX MNXR4671

8. uroporphyrinogen methyltransferase, EC 2.1.1.107
   2 S-Adenosyl-L-methionine + Uroporphyrinogen III → 2 S-Adenosyl-L-homocysteine + dihydrosirohydrochlorin + proton  (cytosol)
   MetaNetX MNXR5286

9. sirohydrochlorin dehydrogenase (NAD), EC 1.3.1.76, 2.1.1.107
   dihydrosirohydrochlorin + Nicotinamide adenine dinucleotide → proton + Nicotinamide adenine dinucleotide - reduced + sirohydrochlorin  (cytosol)
   MetaNetX MNXR69898

10. sirohydrochlorin ferrochelatase, EC 2.1.1.107, 1.3.1.76, 4.99.1.4
   Fe2+ + sirohydrochlorin → 3 proton + Siroheme  (cytosol)
   MetaNetX MNXR69900

Subsystem: Vitamin B12 metabolism